Organism: Eragrostis curvula
Source: MapMan bin assignment (PLAZA 5.0)

Genes assigned to this bin (2):
- EJB05_39180
- EJB05_39208

MapMan bin: RNA processing > organelle machinery > RNA modification > C-to-U RNA editing > PPR-type RNA editing factor activities > RNA editing factor (OTP86)
Identifier: 16.11.3.3.4.51
Parent bin: RNA processing > organelle machinery > RNA modification > C-to-U RNA editing > PPR-type RNA editing factor activities
